Pentose and glucuronate interconversion in Hymenobacter taeanensis

Class: Carbohydrate metabolism. Proteins placed by automatic annotation (unreviewed entries).

Member: glucuronate isomerase (EC 5.3.1.12). Genes: uxaC (HMJ29_14080, A0A6M6BLN7)
  D-glucuronate = D-fructuronate [RHEA:13049]
  aldehydo-D-galacturonate = keto-D-tagaturonate [RHEA:27702]
Member: mannonate dehydratase (EC 4.2.1.8). Genes: uxuA (HMJ29_19365, A0A6M6BLX9), uxuA (HMJ29_13610, A0A6M6BNZ3)
  D-mannonate = 2-dehydro-3-deoxy-D-gluconate + H2O [RHEA:20097]
